Organism: Haplochromis burtoni. Proteins placed by automatic annotation (unreviewed entries).

Member: aminocarboxymuconate-semialdehyde decarboxylase (EC 4.1.1.45). Genes: ENSHBUG00000017896.1 (A0A3Q2VU48)
  (2Z,4Z)-2-amino-3-carboxymuconate 6-semialdehyde + H(+) = 2-aminomuconate 6-semialdehyde + CO2 [RHEA:16557]

Pathway: quinolate metabolism (secondary metabolite metabolism) in Haplochromis burtoni.
